MapMan bin: Cellular respiration > oxidative phosphorylation > NADH dehydrogenase complex > assembly
Species: Tripterygium wilfordii
Database: MapMan bin assignment (PLAZA 5.0)
Identifier: 2.4.1.5
Parent bin: Cellular respiration > oxidative phosphorylation > NADH dehydrogenase complex
Child terms with annotated genes: Cellular respiration > oxidative phosphorylation > NADH dehydrogenase complex > assembly > assembly factor (CIAF1) (1)

Cellular respiration > oxidative phosphorylation > NADH dehydrogenase complex > assembly > assembly factor (CIAF1) (1):
- TWI14G1330
